One subsystem of EMBL GEMs Xuhuaishuia manganoxidans DY6 4, a genome-scale metabolic model of Xuhuaishuia manganoxidans DY6 4: 14 reactions and 11 genes.
The model file names no subsystems; reactions are grouped by the subsystem or pathway that their identifiers have in BiGG, VMH, KEGG or MetaCyc, so a group may be only a fragment of its pathway.

- Sedoheptulose 1,7-bisphosphate <=> Dihydroxyacetone phosphate + D-Erythrose 4-phosphate in the cytosol. Sedoheptulose 1,7-bisphosphate D-glyceraldehyde-3-phosphate-lyase (EC 4.1.2.13), encoded by WP_076980024.1.
- Glyceraldehyde 3-phosphate + Sedoheptulose 7-phosphate <=> D-Erythrose 4-phosphate + D-Fructose 6-phosphate in the cytosol. Transaldolase (EC 2.2.1.2), encoded by WP_076979425.1.
- D-Erythrose 4-phosphate + D-Xylulose 5-phosphate <=> D-Fructose 6-phosphate + Glyceraldehyde 3-phosphate in the cytosol. Transketolase (EC 2.2.1.1), encoded by WP_076979114.1 or WP_076980022.1.
- Alpha-D-Ribose 5-phosphate + D-Xylulose 5-phosphate <=> Glyceraldehyde 3-phosphate + Sedoheptulose 7-phosphate in the cytosol. Transketolase (EC 2.2.1.1), encoded by WP_076979114.1 or WP_076980022.1.
- D-Glucose 6-phosphate + NADP+ <=> 6-phospho-D-glucono-1,5-lactone + H+ + NADPH in the cytosol. Glucose 6-phosphate dehydrogenase (EC 1.1.1.49), encoded by WP_076978536.1.
- 6-phospho-D-glucono-1,5-lactone + H2O => 6-Phospho-D-gluconate + H+ in the cytosol. 6-phosphogluconolactonase (EC 3.1.1.31), encoded by WP_076978537.1.
- 6-Phospho-D-gluconate => 2-Dehydro-3-deoxy-D-gluconate 6-phosphate + H2O in the cytosol. 6-phosphogluconate dehydratase (EC 4.2.1.12), encoded by WP_076978497.1.
- 2-Dehydro-3-deoxy-D-gluconate 6-phosphate => Glyceraldehyde 3-phosphate + Pyruvate in the cytosol. 2-dehydro-3-deoxy-phosphogluconate aldolase (EC 4.1.2.55), encoded by WP_076980902.1.
- 6-Phospho-D-gluconate + NADP+ => CO2 + NADPH + D-Ribulose 5-phosphate in the cytosol. Phosphogluconate dehydrogenase (EC 1.1.1.44), encoded by WP_083707821.1.
- D-Ribulose 5-phosphate <=> D-Xylulose 5-phosphate in the cytosol. Ribulose 5-phosphate 3-epimerase (EC 5.1.3.1), encoded by WP_076978863.1.
- Alpha-D-Ribose 5-phosphate <=> D-Ribulose 5-phosphate in the cytosol. Ribose-5-phosphate isomerase (EC 5.3.1.6), encoded by WP_076979342.1.
- D-Glucose 6-phosphate <=> Beta D glucose 6 phosphate in the cytosol. Glucose 6 phosphate isomerase (EC 5.3.1.9), no gene assigned.
- NADP+ + Beta D glucose 6 phosphate => 6-phospho-D-glucono-1,5-lactone + H+ + NADPH in the cytosol. Beta-D-Glucose-6-phosphate NADP+ 1-oxoreductase (EC 1.1.1.49), encoded by WP_076978536.1.
- H2O + Sedoheptulose 1,7-bisphosphate => Phosphate + Sedoheptulose 7-phosphate in the cytosol. Sedoheptulose-bisphosphatase (EC 3.1.3.37), no gene assigned.

Subsystem: Pentose phosphate pathway